Organism: Homo sapiens

Predicted complexes listed under this subunit:
- [this subunit], CRACR2A [hu.MAP, hu.MAP3]
- [this subunit], CRACR2A, DUSP15 [hu.MAP3]

Subunit: MCPH1